Glycine, serine and threonine metabolism in Macrococcoides goetzii
Subsystem of 1891097.9 (emmamglass/ProbioticsAndWomensHealth), a genome-scale metabolic model of Macrococcoides goetzii. It holds 21 reactions and 29 genes.
The model file names no subsystems; reactions are grouped by the subsystem or pathway that their identifiers have in BiGG, VMH, KEGG or MetaCyc, so a group may be only a fragment of its pathway.
Identifiers like mamo:A6B35_32655 are KEGG genes, often of other species, which seem to stand in for this genome's matching genes.

1. Creatine amidinohydrolase (rxn01142_c), EC 3.5.3.3
   Creatine + H2O -> Urea + Sarcosine  (cytosol)
   Genes: mamo:A6B35_32655 or ocd:FHY55_04750

2. D-Glycerate Dehydrogenase (rxn27943_c), EC 1.1.1.26, 1.1.1.29, 1.1.1.81
   Glycerate + NAD <-> Hydroxypyruvate + NADH + H+  (cytosol)
   Genes: macr:BHM04_10075 or macr:BHM04_06725

3. L-Serine Ammonia-Lyase (rxn32961_c), EC 4.2.1.13, 4.3.1.17, 4.3.1.19
   L-Serine -> NH3 + Pyruvate  (cytosol)
   Genes: macr:BHM04_05160 or sha:SH0539 or macr:BHM04_05165 or ssch:LH95_02150

4. R09800 (rxn16641_c), EC 3.5.4.44
   Ectoine + H2O <-> (2S)-2-acetamido-4-aminobutanoate  (cytosol)
   Genes: bfd:NCTC4823_03387

5. Aspartate Kinase (rxn27724_c), EC 2.7.2.4
   ATP + L-Aspartate <-> 4-Phospho-L-aspartate + ADP  (cytosol)
   Genes: macr:BHM04_04520 or macr:BHM04_03900

6. Aspartate-Semialdehyde Dehydrogenase (rxn33374_c), EC 1.2.1.11
   NADPH + H+ + 4-Phospho-L-aspartate <-> L-Aspartate4-semialdehyde + NADP + Phosphate  (cytosol)
   Genes: kci:CKCE_0405 or macr:BHM04_03895

7. Homoserine Dehydrogenase (rxn27933_c), EC 1.1.1.3
   NAD + L-Homoserine <-> NADH + H+ + L-Aspartate4-semialdehyde  (cytosol)
   Genes: macr:BHM04_04515

8. Homoserine Dehydrogenase (rxn27932_c), EC 1.1.1.3
   NADP + L-Homoserine <-> NADPH + H+ + L-Aspartate4-semialdehyde  (cytosol)
   Genes: macr:BHM04_04515

9. L-2,4-diaminobutyrate:2-oxoglutarate 4-aminotransferase (rxn04786_c), EC 2.6.1.-, 2.6.1.76
   L-Glutamate + L-Aspartate4-semialdehyde <-> L-2,4-Diaminobutyrate + 2-Oxoglutarate  (cytosol)
   Genes: bma:BMAA1647

10. ATP:L-homoserine O-phosphotransferase (rxn38153_c), EC 2.7.1.39
   L-Homoserine + ATP -> O-Phospho-L-homoserine + ADP + H+  (cytosol)
   Genes: macr:BHM04_04505

11. O-Phospho-L-homoserine phospho-lyase (adding water) (rxn31088_c), EC 4.2.3.1, 4.2.99.2
   H2O + O-Phospho-L-homoserine -> Phosphate + L-Threonine  (cytosol)
   Genes: macr:BHM04_04510

12. L-Threonine:NAD+ oxidoreductase (rxn33043_c), EC 1.1.1.103
   L-Threonine + NAD <-> L-2-Amino-acetoacetate + NADH + H+  (cytosol)
   Genes: fek:C1H87_02770

13. Acetyl-Coa:Glycine C-Acetyltransferase (rxn35211_c), EC 2.3.1.29
   Acetyl-CoA + Glycine <-> CoA + L-2-Amino-acetoacetate  (cytosol)
   Genes: macr:BHM04_11440

14. Threonine Aldolase (rxn35214_c), EC 4.1.2.5
   L-Threonine <-> Glycine + Acetaldehyde  (cytosol)
   Genes: macr:BHM04_08730

15. Glycine-Cleavage Complex (Lipoylprotein), Mitochondrial (rxn30384_c), EC 1.4.4.2
   Lipoylprotein + Glycine + H+ <-> CO2 + S-Aminomethyldihydrolipoylprotein  (cytosol)
   Genes: macr:BHM04_03110 or macr:BHM04_03105

16. S-Aminomethyldihydrolipoylprotein:(6S)-Tetrahydrofolate Aminomethyltransferase (Ammonia-Forming) (rxn06600_c), EC 2.1.2.10
   S-Aminomethyldihydrolipoylprotein + Tetrahydrofolate <-> 5-10-Methylenetetrahydrofolate + Dihydrolipolprotein + NH3  (cytosol)
   Genes: macr:BHM04_03100

17. 5,10-Methylenetetrahydrofolate:glycine hydroxymethyltransferase (rxn38130_c), EC 2.1.2.1
   L-Serine + Tetrahydrofolate <-> H2O + Glycine + 5-10-Methylenetetrahydrofolate  (cytosol)
   Genes: macr:BHM04_12100

18. Rxn0-5234.M.Chlamyexp.L-Allo-Threonine (rxn38981_c), EC 4.1.2.48, 4.1.2.49, 4.1.2.5
   L-Allothreonine <-> Glycine + Acetaldehyde  (cytosol)
   Genes: macr:BHM04_08730

19. dihydrolipoylprotein:NAD+ oxidoreductase (rxn30386_c), EC 1.8.1.4
   NAD + Dihydrolipolprotein <-> NADH + H+ + Lipoylprotein  (cytosol)
   Genes: jda:BW727_101906 or macr:BHM04_05905 or slz:B5P37_05650

20. Phosphoglycerate Dehydrogenase (rxn31801_c), EC 1.1.1.95
   NAD + 3-Phosphoglycerate <-> 3-Phosphonooxypyruvate + NADH + H+  (cytosol)
   Genes: sacs:SUSAZ_05455

21. Cystathionine gamma-lyase (rxn33507_c), EC 4.4.1.1
   Cystathionine + H2O -> NH3 + L-Cysteine + 2-Oxobutyrate  (cytosol)
   Genes: macr:BHM04_11955